# Fluorobenzoate degradation - Sulfurisphaera ohwakuensis
KEGG pathway soh00364
Organism: Sulfurisphaera ohwakuensis (Prokaryotes > Archaea > Thermoproteota > Sulfurisphaera)
Projected from a reference pathway through KEGG orthologs, so not all of it need apply to this organism.
Class: Metabolism > Xenobiotics biodegradation and metabolism

Reactions
* 5-Fluoromuconolactone => 2-Maleylacetate. 5-Fluoromuconolactone + H2O <=> 2-Maleylacetate + Hydrofluoric acid (R08120, EC 3.1.1.45). Catalysed by carboxymethylenebutenolidase: D1869_13675.
* 4-Fluoromuconolactone => 2-Maleylacetate. 4-Fluoromuconolactone + H2O <=> 2-Maleylacetate + Hydrofluoric acid (R08121, EC 3.1.1.45). Catalysed by carboxymethylenebutenolidase: D1869_13675.
